MapMan bin: RNA processing > mRNA silencing > miRNA pathway > pri-miRNA recruitment factor (STV1)
Species: Eragrostis curvula
Database: MapMan bin assignment (PLAZA 5.0)
Identifier: 16.9.2.3
Parent bin: RNA processing > mRNA silencing > miRNA pathway

Genes assigned to this bin (4):
EJB05_36113, EJB05_13422, EJB05_18526, EJB05_13418
